Prephenate biosynthesis in Thorsellia anophelis DSM 18579

Class: Metabolic intermediate biosynthesis. Proteins placed by automatic annotation (unreviewed entries).

Sub-pathway: prephenate from chorismate
Step 1 of 1: chorismate mutase (EC 5.4.99.5); prephenate dehydratase (EC 4.2.1.51). Genes: SAMN02583745_00181 (A0A1H9YDT6)
  chorismate = prephenate [RHEA:13897]
  prephenate + H(+) = 3-phenylpyruvate + CO2 + H2O [RHEA:21648]

Not placed at a step:
Other members. Genes: SAMN02583745_01938 (A0A1I0DCV9)
